Organism: Corvus moneduloides. Proteins placed by automatic annotation (unreviewed entries).

Sub-pathway: thiamine diphosphate from thiamine
Step 1 of 1. Genes: TPK1 (A0A8C3E727)
  thiamine + UTP = thiamine diphosphate + UMP + H(+) [RHEA:79423]

Pathway: thiamine diphosphate biosynthesis (cofactor biosynthesis) in Corvus moneduloides.
